Organism: Ornithinimicrobium pratense. Proteins placed by automatic annotation (unreviewed entries).

Member: D-alanine--D-alanine ligase (EC 6.3.2.4). Genes: ddl (FY030_10030, A0A5J6V4X3)
  2 D-alanine + ATP = D-alanyl-D-alanine + ADP + phosphate + H(+) [RHEA:11224]
Member: UDP-N-acetylmuramate dehydrogenase (EC 1.3.1.98). Genes: murB (FY030_12090, A0A5J6V898)
  UDP-N-acetyl-alpha-D-muramate + NADP(+) = UDP-N-acetyl-3-O-(1-carboxyvinyl)-alpha-D-glucosamine + NADPH + H(+) [RHEA:12248]
Member: glutamate racemase (EC 5.1.1.3). Genes: murI (FY030_03290, A0A5J6V2G9)
  L-glutamate = D-glutamate [RHEA:12813]
Member: UDP-N-acetylmuramoyl-L-alanine--D-glutamate ligase (EC 6.3.2.9). Genes: murD (FY030_04895, A0A5J6V2K8)
  UDP-N-acetyl-alpha-D-muramoyl-L-alanine + D-glutamate + ATP = UDP-N-acetyl-alpha-D-muramoyl-L-alanyl-D-glutamate + ADP + phosphate + H(+) [RHEA:16429]
Member: UDP-N-acetylmuramate--L-alanine ligase (EC 6.3.2.8). Genes: murC (FY030_04910, A0A5J6V4T6)
  UDP-N-acetyl-alpha-D-muramate + L-alanine + ATP = UDP-N-acetyl-alpha-D-muramoyl-L-alanine + ADP + phosphate + H(+) [RHEA:23372]
Member: UDP-N-acetylmuramoyl-tripeptide--D-alanyl-D-alanine ligase (EC 6.3.2.10). Genes: murF (FY030_04885, A0A5J6V367)
  D-alanyl-D-alanine + UDP-N-acetyl-alpha-D-muramoyl-L-alanyl-gamma-D-glutamyl-meso-2,6-diaminopimelate + ATP = UDP-N-acetyl-alpha-D-muramoyl-L-alanyl-gamma-D-glutamyl-meso-2,6-diaminopimeloyl-D-alanyl-D-alanine + ADP + phosphate + H(+) [RHEA:28374]
Member: phospho-N-acetylmuramoyl-pentapeptide-transferase (EC 2.7.8.13). Genes: mraY (FY030_04890, A0A5J6V2P6), mraY (FY030_07750, A0A5J6V4E1)
  UDP-N-acetyl-alpha-D-muramoyl-L-alanyl-gamma-D-glutamyl-meso-2,6-diaminopimeloyl-D-alanyl-D-alanine + di-trans,octa-cis-undecaprenyl phosphate = di-trans,octa-cis-undecaprenyl diphospho-N-acetyl-alpha-D-muramoyl-L-alanyl-D-glutamyl-meso-2,6-diaminopimeloyl-D-alanyl-D-alanine + UMP [RHEA:28386]
Member: undecaprenyldiphospho-muramoylpentapeptide beta-N-acetylglucosaminyltransferase (EC 2.4.1.227). Genes: murG (FY030_04905, A0A5J6V9H4)
  di-trans,octa-cis-undecaprenyl diphospho-N-acetyl-alpha-D-muramoyl-L-alanyl-D-glutamyl-meso-2,6-diaminopimeloyl-D-alanyl-D-alanine + UDP-N-acetyl-alpha-D-glucosamine = di-trans,octa-cis-undecaprenyl diphospho-[N-acetyl-alpha-D-glucosaminyl-(1->4)]-N-acetyl-alpha-D-muramoyl-L-alanyl-D-glutamyl-meso-2,6-diaminopimeloyl-D-alanyl-D-alanine + UDP + H(+) [RHEA:31227]
Member: lipid II isoglutaminyl synthase (glutamine-hydrolyzing) (EC 6.3.5.13); glutaminase (EC 3.5.1.2). Genes: gatD (FY030_10860, A0A5J6V5A5)
  beta-D-GlcNAc-(1->4)-Mur2Ac(oyl-L-Ala-gamma-D-Glu-L-Lys-D-Ala-D-Ala)-di-trans,octa-cis-undecaprenyl diphosphate + L-glutamine + ATP + H2O = beta-D-GlcNAc-(1->4)-Mur2Ac(oyl-L-Ala-D-isoglutaminyl-L-Lys-D-Ala-D-Ala)-di-trans,octa-cis-undecaprenyl diphosphate + L-glutamate + ADP + phosphate + H(+) [RHEA:57928]
  L-glutamine + H2O = L-glutamate + NH4(+) [RHEA:15889]
Member: lipid II isoglutaminyl synthase (glutamine-hydrolyzing) (EC 6.3.5.13). Genes: murT (FY030_10865, A0A5J6V574)
  beta-D-GlcNAc-(1->4)-Mur2Ac(oyl-L-Ala-gamma-D-Glu-L-Lys-D-Ala-D-Ala)-di-trans,octa-cis-undecaprenyl diphosphate + L-glutamine + ATP + H2O = beta-D-GlcNAc-(1->4)-Mur2Ac(oyl-L-Ala-D-isoglutaminyl-L-Lys-D-Ala-D-Ala)-di-trans,octa-cis-undecaprenyl diphosphate + L-glutamate + ADP + phosphate + H(+) [RHEA:57928]
  beta-D-GlcNAc-(1->4)-Mur2Ac(oyl-L-Ala-gamma-D-Glu-L-Lys-D-Ala-D-Ala)-di-trans,octa-cis-undecaprenyl diphosphate + ATP = beta-D-GlcNAc-(1->4)-Mur2Ac(oyl-L-Ala-gamma-D-O-P-Glu-L-Lys-D-Ala-D-Ala)-di-trans,octa-cis-undecaprenyl diphosphate + ADP [RHEA:59488]
  beta-D-GlcNAc-(1->4)-Mur2Ac(oyl-L-Ala-gamma-D-O-P-Glu-L-Lys-D-Ala-D-Ala)-di-trans,octa-cis-undecaprenyl diphosphate + NH4(+) = beta-D-GlcNAc-(1->4)-Mur2Ac(oyl-L-Ala-D-isoglutaminyl-L-Lys-D-Ala-D-Ala)-di-trans,octa-cis-undecaprenyl diphosphate + phosphate + H(+) [RHEA:57932]
Other members. Genes: murE (FY030_00830, A0A5J6V173), FY030_05705 (A0A5J6VAK5)

Pathway: peptidoglycan biosynthesis (cell wall biogenesis) in Ornithinimicrobium pratense.
